chlorophyll a degradation II

Organism: Dioscorea rotundata
Source: DrotundataCyc enzyme list, placed on PMN pathways by enzyme name (computationally predicted pathway/genome database)

Steps:
1. chlorophyll a + 3 H+ => pheophytin a + Mg2+ (EC 4.99.1.10; RXN-8378)
   enzyme: magnesium dechelatase, encoded by DRNTG_21171
2. pheophytin a + H2O => pheophorbide a + phytol + 2 H+ (EC 3.1.1.14; RXN-8357)
   enzyme: pheophytinase a, encoded by DRNTG_10639, DRNTG_10772, DRNTG_21646, DRNTG_06440, DRNTG_22497
   enzyme: Chlorophyllase, encoded by DRNTG_34374, DRNTG_13411, DRNTG_06779, DRNTG_06782
3. pheophorbide a + dioxygen + 2 reduced ferredoxin [iron-sulfur] cluster + 2 H+ => epoxypheophorbide a + H2O + 2 oxidized ferredoxin [iron-sulfur] cluster (RXN-17252)
   enzyme: Pheophorbide a oxygenase, encoded by DRNTG_13910, DRNTG_15702, DRNTG_04766, DRNTG_04767, DRNTG_04769
4. epoxypheophorbide a + H2O => red chlorophyll catabolite (RXN-17253; spontaneous)
5. red chlorophyll catabolite + 2 reduced ferredoxin [iron-sulfur] cluster + 2 H+ => primary fluorescent chlorophyll catabolite + 2 oxidized ferredoxin [iron-sulfur] cluster (EC 1.3.7.12; RXN-7741)
   enzyme: red chlorophyll catabolite reductase, encoded by DRNTG_19816, DRNTG_04861

Genes (17): DRNTG_21171, DRNTG_10639, DRNTG_10772, DRNTG_34374, DRNTG_13411, DRNTG_21646, DRNTG_06779, DRNTG_06782, DRNTG_06440, DRNTG_22497, DRNTG_13910, DRNTG_15702, DRNTG_04766, DRNTG_04767, DRNTG_04769, DRNTG_19816, DRNTG_04861

Identifier: PWY-6927
Pathway class: Chlorophyll a Degradation
Linked pathways: chlorophyll a -> chlorophyll cycle
Evidence in the reference record: computational

Summary (from the reference record of this pathway):
General Background Chlorophyll degradation, corresponding to the loss of green color, is an integral part of leaf senescence and fruit ripening [PMID 16113212, 15012204, 10767575, 12675736]. Chlorophyll degradation may follow one of two routes, likely depending on the physiogical context in which it occurs. This pathway, chlorophyll a degradation II, begins in the chloroplast and may be the primary route for chlorophyll degradation in senescing leaves in Arabidopsis thaliana col and other species, such as broccoli (Brassica oleracea) [PMID 19304936, 20727617]. Meanwhile, the chlorophyll a degradation I pathway may be cytosolic and may operate during fruit senescence and in response to pathogens and wounding [PMID 15598807, 18633118]. Both of these pathways appear to lead to the production of a colourless, blue-fluorescing intermediate (primary fluorescent chlorophyll catabolite or pFCC) via the formation of a red chlorophyll catabolite (RCC). Following export of pFCC from the chloroplast, the final steps of chlorophyll catabolism are species-specific and involve a diversity of modifications of pFCC before the catabolites are finally stored in the vacuole in the form of a nonfluorescent chlorophyll catabolite, or NCCs [PMID 15012204, 16448336]. NCCs share a common tetrapyrrolic skeleton with an oxygenolytically opened porphyrin macrocycle, with peripheral, species-specific modification at several side chains within different NCCs. The final conversion of modified FCCs to NCCs is a non-enzymatic reaction catalyzed by the acidic vacuolar pH. About This Pathway In this route of chlorophyll degradation, the magnesium is removed from chlorophyll a prior to the dephytylation step. The first enzyme in this pathway has not been discovered to date, but the pheophyinase (PPH) enzyme catalyzing the second reaction in Arabidopsis thaliana col has been identified and characterized [PMID 19304936]. Evidence for this alternative route was collected after it was observed that the two chlorophyllases that catalyze the first step of the chlorophyll a degradation I variant pathway are not required for chlorophyll breakdown during leaf senescence in Arabidopsis thaliana col [PMID 17996203]. It was also noted that PPH transcript levels are upregulated in senescing Arabidopsis leaves [PMID 19304936]. The next two steps, which are shared by both variant pathways, are decisive in the loss of green colour. The ring-opening of, and production of the first identifiable colourless product pFCC from pheophorbide a requires two proteins from gerontoplasts membranes and stroma. Opening of the ring through oxygenolysis of pheophorbide a is catalyzed by the membrane-localized, nonheme iron-containing monooxygenase, pheophorbide a oxygenase (PaO) which yields red bilin RCC. This compound is channeled to RCCR which further reduces it to form pFCC. Both enzymes use reduced ferredoxin as immediate electron donor [PMID 15012204].
